# Carbon fixation in photosynthetic organisms - Cytophaga hutchinsonii
KEGG pathway chu00710
Organism: Cytophaga hutchinsonii (Prokaryotes > Bacteria > Bacteroidota > Cytophaga)
Derived from the reference map by orthology, which does not show that the pathway is active here.
Class: Metabolism > Energy metabolism

## CAM (Crassulacean acid metabolism), dark (module M00168, complete in this genome)
1) Phosphoenolpyruvate + CO2 => Oxaloacetate. Orthophosphate + Oxaloacetate <=> H2O + Phosphoenolpyruvate + CO2 (R00345, EC 4.1.1.31). Catalysed by phosphoenolpyruvate carboxylase: ppc (CHU_2855).
2) Oxaloacetate => (S)-Malate. (S)-Malate + NAD+ <=> Oxaloacetate + NADH + H+ (R00342, EC 1.1.1.37). Catalysed by malate dehydrogenase: mdh (CHU_3020).

## Reductive pentose phosphate cycle (Calvin cycle) (module M00165, partly present)
1) CO2 + D-Ribulose 1,5-bisphosphate => 3-Phospho-D-glycerate. Reaction R00024. No gene is listed for this step.
2) 3-Phospho-D-glycerate => 3-Phospho-D-glyceroyl phosphate. ATP + 3-Phospho-D-glycerate <=> ADP + 3-Phospho-D-glyceroyl phosphate (R01512, EC 2.7.2.3). Catalysed by phosphoglycerate kinase: pgk (CHU_2229).
3) 3-Phospho-D-glyceroyl phosphate => D-Glyceraldehyde 3-phosphate. D-Glyceraldehyde 3-phosphate + Orthophosphate + NAD+ <=> 3-Phospho-D-glyceroyl phosphate + NADH + H+ (R01061, EC 1.2.1.12). Catalysed by glyceraldehyde 3-phosphate dehydrogenase (phosphorylating): gapA (CHU_2987), gap (CHU_0251).
4) D-Glyceraldehyde 3-phosphate <=> Glycerone phosphate (R01015, EC 5.3.1.1). Catalysed by triosephosphate isomerase (TIM): tpiA (CHU_3277).
5) D-Glyceraldehyde 3-phosphate + Glycerone phosphate => D-Fructose 1,6-bisphosphate. D-Fructose 1,6-bisphosphate <=> Glycerone phosphate + D-Glyceraldehyde 3-phosphate (R01068, EC 4.1.2.13). Catalysed by fructose-bisphosphate aldolase, class I: alf (CHU_1341); fructose-bisphosphate aldolase, class II: fbaA (CHU_3060).
6) D-Fructose 1,6-bisphosphate => D-Fructose 6-phosphate. D-Fructose 1,6-bisphosphate + H2O <=> D-Fructose 6-phosphate + Orthophosphate (R00762, EC 3.1.3.11). Catalysed by fructose-1,6-bisphosphatase I: fbp (CHU_2896).
7) D-Fructose 6-phosphate + D-Glyceraldehyde 3-phosphate <=> D-Erythrose 4-phosphate + D-Xylulose 5-phosphate (R01067, EC 2.2.1.1). Catalysed by transketolase: tktA (CHU_1894), tktC (CHU_1895).
8) D-Erythrose 4-phosphate + Glycerone phosphate => Sedoheptulose 1,7-bisphosphate. Sedoheptulose 1,7-bisphosphate <=> Glycerone phosphate + D-Erythrose 4-phosphate (R01829, EC 4.1.2.13). Catalysed by fructose-bisphosphate aldolase, class I: alf; fructose-bisphosphate aldolase, class II: fbaA.
9) From the product of step 7: D-Erythrose 4-phosphate + D-Fructose 6-phosphate => Sedoheptulose 7-phosphate + D-Glyceraldehyde 3-phosphate. Sedoheptulose 7-phosphate + D-Glyceraldehyde 3-phosphate <=> D-Erythrose 4-phosphate + D-Fructose 6-phosphate (R08575, EC 2.2.1.2). Catalysed by transaldolase: talAB (CHU_2529).
10) From the product of step 8: Sedoheptulose 1,7-bisphosphate => Sedoheptulose 7-phosphate. Reaction R01845. No gene is listed for this step.
11) Sedoheptulose 7-phosphate + D-Glyceraldehyde 3-phosphate <=> D-Ribose 5-phosphate + D-Xylulose 5-phosphate (R01641, EC 2.2.1.1). Catalysed by transketolase: tktA, tktC.
12) D-Ribose 5-phosphate <=> D-Ribulose 5-phosphate (R01056, EC 5.3.1.6). Catalysed by ribose 5-phosphate isomerase B: rpiB (CHU_3631).
13) From the product of step 11: D-Xylulose 5-phosphate => D-Ribulose 5-phosphate. D-Ribulose 5-phosphate <=> D-Xylulose 5-phosphate (R01529, EC 5.1.3.1). Catalysed by ribulose-phosphate 3-epimerase: rpe (CHU_1605).
14) D-Ribulose 5-phosphate => D-Ribulose 1,5-bisphosphate. Reaction R01523. No gene is listed for this step.

## Further reactions
  (S)-Malate <=> Pyruvate + CO2. (S)-Malate + NADP+ <=> Pyruvate + CO2 + NADPH + H+ (R00216, EC 1.1.1.40). Catalysed by malate dehydrogenase (oxaloacetate-decarboxylating)(NADP+): maeB (CHU_0027).

## Modules complete in this genome
  CAM (Crassulacean acid metabolism), dark (M00168)
